Oxidative phosphorylation in Synechococcus elongatus PCC 6301

Class: Energy metabolism. Proteins placed by automatic annotation (unreviewed entries).

Member: cytochrome-c oxidase (EC 7.1.1.9). Genes: ctaD (syc1507_c, A0A0H3K9V9)
  4 Fe(II)-[cytochrome c] + O2 + 8 H(+)(in) = 4 Fe(III)-[cytochrome c] + 2 H2O + 4 H(+)(out) [RHEA:11436]
